Tetrahydrofolate interconversion in Streptomyces aurantiacus JA 4570

Class: One-carbon metabolism. Proteins placed by automatic annotation (unreviewed entries).

Member: glycine hydroxymethyltransferase (EC 2.1.2.1). Genes: glyA (STRAU_6258, S3ZDI5), glyA (STRAU_5122, S3ZGJ9), glyA (STRAU_2976, S3ZL69)
  (6R)-5,10-methylene-5,6,7,8-tetrahydrofolate + glycine + H2O = (6S)-5,6,7,8-tetrahydrofolate + L-serine [RHEA:15481]
Member: methylenetetrahydrofolate reductase (NADH) (EC 1.5.1.54); methylenetetrahydrofolate reductase [NAD(P)H] (EC 1.5.1.20). Genes: STRAU_1528 (S3ZQ97)
  (6S)-5-methyl-5,6,7,8-tetrahydrofolate + NAD(+) = (6R)-5,10-methylene-5,6,7,8-tetrahydrofolate + NADH + H(+) [RHEA:19821]
Member: methenyltetrahydrofolate cyclohydrolase (EC 3.5.4.9); methylenetetrahydrofolate dehydrogenase (NADP(+)) (EC 1.5.1.5). Genes: folD (STRAU_4521, S3ZGW1)
  (6R)-5,10-methenyltetrahydrofolate + H2O = (6R)-10-formyltetrahydrofolate + H(+) [RHEA:23700]
  (6R)-5,10-methylene-5,6,7,8-tetrahydrofolate + NADP(+) = (6R)-5,10-methenyltetrahydrofolate + NADPH [RHEA:22812]
